Proline biosynthesis in Halobacillus halophilus DSM 2266

Genome GCF_000284515.1 (Bacilli); 4 of 4 orthologous groups present.

- ProB, Glutamate 5-kinase (COG0263; EC 2.7.2.11): HBHAL_RS03965 (WP_223254256.1, 375 aa)
  L-glutamate + ATP = L-glutamyl 5-phosphate + ADP
- ProA, Gamma-glutamyl phosphate reductase (COG0014; EC 1.2.1.41): HBHAL_RS03970 (WP_014642061.1, 420 aa)
  L-glutamate 5-semialdehyde + phosphate + NADP(+) = L-glutamyl 5-phosphate + NADPH + H(+)
- ProC, Pyrroline-5-carboxylate reductase (COG0345; EC 1.5.1.2): HBHAL_RS03960 (WP_014642059.1, 280 aa), HBHAL_RS05545 (WP_014642362.1, 270 aa), HBHAL_RS12635 (WP_014643822.1, 269 aa)
  (1) L-proline + NAD(+) = (S)-1-pyrroline-5-carboxylate + NADH + 2 H(+). (2) L-proline + NADP(+) = (S)-1-pyrroline-5-carboxylate + NADPH + 2 H(+)
- OCDMu, Ornithine cyclodeaminase (COG2423; EC 4.3.1.12): HBHAL_RS18930 (WP_231853967.1, 312 aa)
  L-ornithine = L-proline + NH4(+)
